L-valine biosynthesis in Jeotgalibacillus proteolyticus

Class: Amino-acid biosynthesis. Proteins placed by automatic annotation (unreviewed entries).

Sub-pathway: L-valine from pyruvate
Step 1 of 4: acetolactate synthase (EC 2.2.1.6). Genes: ilvB (C4B60_02085, A0A2S5GGS6), ilvN (C4B60_02080, A0A2S5GGV1)
  2 pyruvate + H(+) = (2S)-2-acetolactate + CO2 [RHEA:25249]
Step 2 of 4: ketol-acid reductoisomerase (NADP(+)) (EC 1.1.1.86); ketol-acid reductoisomerase [NAD(P)(+)] (EC 1.1.1.383). Genes: ilvC (C4B60_02075, A0A2S5GGM3)
  (2R)-2,3-dihydroxy-3-methylbutanoate + NADP(+) = (2S)-2-acetolactate + NADPH + H(+) [RHEA:22068]
  (2R,3R)-2,3-dihydroxy-3-methylpentanoate + NADP(+) = (S)-2-ethyl-2-hydroxy-3-oxobutanoate + NADPH + H(+) [RHEA:13493]
Step 3 of 4: dihydroxy-acid dehydratase (EC 4.2.1.9). Genes: ilvD (C4B60_11105, A0A2S5GC60)
  (2R,3R)-2,3-dihydroxy-3-methylpentanoate = (S)-3-methyl-2-oxopentanoate + H2O [RHEA:27694]
  (2R)-2,3-dihydroxy-3-methylbutanoate = 3-methyl-2-oxobutanoate + H2O [RHEA:24809]
Step 4 of 4: branched-chain-amino-acid transaminase (EC 2.6.1.42). Genes: C4B60_16085 (A0A2S5G8J2)
  L-leucine + 2-oxoglutarate = 4-methyl-2-oxopentanoate + L-glutamate [RHEA:18321]
  L-valine + 2-oxoglutarate = 3-methyl-2-oxobutanoate + L-glutamate [RHEA:24813]
  L-isoleucine + 2-oxoglutarate = (S)-3-methyl-2-oxopentanoate + L-glutamate [RHEA:24801]
Step 4 of 4: branched-chain-amino-acid transaminase (EC 2.6.1.42). Genes: ilvE (C4B60_02090, A0A2S5GHG4)
  L-isoleucine + 2-oxoglutarate = (S)-3-methyl-2-oxopentanoate + L-glutamate [RHEA:24801]
  L-leucine + 2-oxoglutarate = 4-methyl-2-oxopentanoate + L-glutamate [RHEA:18321]
  L-valine + 2-oxoglutarate = 3-methyl-2-oxobutanoate + L-glutamate [RHEA:24813]
